Pathway: Valine, leucine and isoleucine degradation - Sagittula sp. MA-2
KEGG pathway sagz00280
Organism: Sagittula sp. MA-2 (Prokaryotes > Bacteria > Alphaproteobacteria > Sagittula)
Genes are placed on KEGG's reference pathway by orthology. The organism may not use every step.
Class: Metabolism > Amino acid metabolism

Propanoyl-CoA metabolism, propanoyl-CoA => succinyl-CoA (module M00741, complete in this genome):
Step 1: Propanoyl-CoA => (S)-Methylmalonyl-CoA. ATP + Propanoyl-CoA + HCO3- <=> ADP + Orthophosphate + (S)-Methylmalonyl-CoA (R01859, EC 6.4.1.3). Catalysed by propionyl-CoA carboxylase alpha subunit: QNI11_07380; propionyl-CoA carboxylase beta subunit: QNI11_07350; acetyl-CoA/propionyl-CoA/long-chain acyl-CoA carboxylase, biotin carboxylase, biotin carboxyl carrier protein: QNI11_26150, QNI11_27140.
Step 2: (S)-Methylmalonyl-CoA <=> (R)-Methylmalonyl-CoA. (R)-Methylmalonyl-CoA <=> (S)-Methylmalonyl-CoA (R02765, EC 5.1.99.1). Catalysed by methylmalonyl-CoA/ethylmalonyl-CoA epimerase: mce (QNI11_20225).
Step 3: (R)-Methylmalonyl-CoA <=> Succinyl-CoA (R00833, EC 5.4.99.2). Catalysed by methylmalonyl-CoA mutase: scpA (QNI11_07405).

Leucine degradation, leucine => acetoacetate + acetyl-CoA (module M00036, partly present):
Step 1: L-Leucine <=> 4-Methyl-2-oxopentanoate. L-Leucine + 2-Oxoglutarate <=> 4-Methyl-2-oxopentanoate + L-Glutamate (R01090, EC 2.6.1.42). Catalysed by branched-chain amino acid aminotransferase: QNI11_03835, QNI11_04320.
Step 2: 4-Methyl-2-oxopentanoate + Enzyme N6-(lipoyl)lysine => [Dihydrolipoyllysine-residue (2-methylpropanoyl)transferase] S-(3-methylbutanoyl)dihydrolipoyllysine. Reaction R07601 then R07602. No gene is listed for this step.
Step 3: [Dihydrolipoyllysine-residue (2-methylpropanoyl)transferase] S-(3-methylbutanoyl)dihydrolipoyllysine => 3-Methylbutanoyl-CoA + Enzyme N6-(dihydrolipoyl)lysine. Reaction R04097. No gene is listed for this step.
Step 4: Enzyme N6-(dihydrolipoyl)lysine => Enzyme N6-(lipoyl)lysine. Enzyme N6-(dihydrolipoyl)lysine + NAD+ <=> Enzyme N6-(lipoyl)lysine + NADH + H+ (R07618, EC 1.8.1.4). Catalysed by dihydrolipoyl dehydrogenase: lpdA (QNI11_04485), lpdA (QNI11_08850), lpdA (QNI11_20350), QNI11_22885.
Step 5: From the product of step 3: 3-Methylbutanoyl-CoA => 3-Methylcrotonyl-CoA. 3-Methylbutanoyl-CoA + FAD <=> 3-Methylcrotonyl-CoA + FADH2 (R04095, EC 1.3.8.4, 1.3.8.7). Catalysed by acyl-CoA dehydrogenase: QNI11_04710, QNI11_06890, QNI11_25855, QNI11_25920, QNI11_26000, QNI11_26035, QNI11_26200, QNI11_26320; isovaleryl-CoA dehydrogenase: QNI11_12740, QNI11_26130, QNI11_26135, QNI11_27120, QNI11_27125.
Step 6: 3-Methylcrotonyl-CoA => 3-Methylglutaconyl-CoA. ATP + 3-Methylcrotonyl-CoA + HCO3- <=> ADP + Orthophosphate + 3-Methylglutaconyl-CoA (R04138, EC 6.4.1.4). Catalysed by 3-methylcrotonyl-CoA carboxylase alpha subunit: QNI11_12700, QNI11_26020, QNI11_26195, QNI11_26315; 3-methylcrotonyl-CoA carboxylase beta subunit: QNI11_12710, QNI11_26025, QNI11_26160, QNI11_26185, QNI11_26305, QNI11_27150.
Step 7: 3-Methylglutaconyl-CoA <=> (S)-3-Hydroxy-3-methylglutaryl-CoA. (S)-3-Hydroxy-3-methylglutaryl-CoA <=> 3-Methylglutaconyl-CoA + H2O (R02085, EC 4.2.1.18). Catalysed by methylglutaconyl-CoA hydratase: QNI11_12680, QNI11_26190, QNI11_26310.
Step 8: (S)-3-Hydroxy-3-methylglutaryl-CoA => Acetoacetate. (S)-3-Hydroxy-3-methylglutaryl-CoA <=> Acetyl-CoA + Acetoacetate (R01360, EC 4.1.3.4). Catalysed by hydroxymethylglutaryl-CoA lyase: QNI11_12685, QNI11_24275, QNI11_26015, QNI11_26405.

Further reactions:
* (S)-2-Methylbutanoyl-CoA => 2-Methylbut-2-enoyl-CoA. (S)-2-Methylbutanoyl-CoA + Acceptor <=> 2-Methylbut-2-enoyl-CoA + Reduced acceptor (R03172, EC 1.3.8.7). Catalysed by acyl-CoA dehydrogenase: QNI11_04710, QNI11_06890, QNI11_25855, QNI11_25920, QNI11_26000, QNI11_26035, QNI11_26200, QNI11_26320.
* 2-Methylbut-2-enoyl-CoA => (2S,3S)-3-Hydroxy-2-methylbutanoyl-CoA. (2S,3S)-3-Hydroxy-2-methylbutanoyl-CoA <=> 2-Methylbut-2-enoyl-CoA + H2O (R04204, EC 4.2.1.17). Catalysed by 3-hydroxyacyl-CoA dehydrogenase / enoyl-CoA hydratase / 3-hydroxybutyryl-CoA epimerase: QNI11_02830, QNI11_05945, QNI11_16885.
* (2S,3S)-3-Hydroxy-2-methylbutanoyl-CoA <=> 2-Methylacetoacetyl-CoA. (2S,3S)-3-Hydroxy-2-methylbutanoyl-CoA + NAD+ <=> 2-Methylacetoacetyl-CoA + NADH + H+ (R04203, EC 1.1.1.35). Catalysed by 3-hydroxyacyl-CoA dehydrogenase / enoyl-CoA hydratase / 3-hydroxybutyryl-CoA epimerase: QNI11_02830, QNI11_05945, QNI11_16885.
* Acetyl-CoA <=> Acetoacetyl-CoA. 2 Acetyl-CoA <=> CoA + Acetoacetyl-CoA (R00238, EC 2.3.1.9). Catalysed by acetyl-CoA C-acetyltransferase: QNI11_02825, QNI11_04130, QNI11_05955, QNI11_16880, QNI11_18340, QNI11_20860.
* 2-Methylpropanoyl-CoA => 2-Methylprop-2-enoyl-CoA. 2-Methylpropanoyl-CoA + Acceptor <=> 2-Methylprop-2-enoyl-CoA + Reduced acceptor (R02661, EC 1.3.8.7). Catalysed by acyl-CoA dehydrogenase: QNI11_04710, QNI11_06890, QNI11_25855, QNI11_25920, QNI11_26000, QNI11_26035, QNI11_26200, QNI11_26320.
* 2-Methylprop-2-enoyl-CoA => (S)-3-Hydroxyisobutyryl-CoA. 2-Methylprop-2-enoyl-CoA + H2O <=> (S)-3-Hydroxyisobutyryl-CoA (R04224, EC 4.2.1.17). Catalysed by 3-hydroxyacyl-CoA dehydrogenase / enoyl-CoA hydratase / 3-hydroxybutyryl-CoA epimerase: QNI11_02830, QNI11_05945, QNI11_16885.
* (S)-3-Hydroxyisobutyrate <=> (S)-Methylmalonate semialdehyde. (S)-3-Hydroxyisobutyrate + NAD+ <=> (S)-Methylmalonate semialdehyde + NADH + H+ (R05066, EC 1.1.1.31). Catalysed by 3-hydroxyisobutyrate dehydrogenase: QNI11_21095.
* (S)-Methylmalonate semialdehyde => Methylmalonate. (S)-Methylmalonate semialdehyde + NAD+ + H2O <=> Methylmalonate + NADH + H+ (R03869, EC 1.2.1.3). Catalysed by aldehyde dehydrogenase (NAD+): QNI11_04165, QNI11_10215.
* Methylmalonate => (R)-Methylmalonyl-CoA. Methylmalonate + CoA + ATP <=> (R)-Methylmalonyl-CoA + AMP + Diphosphate (R03383, EC 6.2.1.-). Catalysed by malonyl-CoA/methylmalonyl-CoA synthetase: QNI11_06680, QNI11_11950.
* 3-Methylcrotonyl-CoA <=> 3-Hydroxyisovaleryl-CoA. 3-Hydroxyisovaleryl-CoA <=> 3-Methylcrotonyl-CoA + H2O (R04137, EC 4.2.1.17). Catalysed by 3-hydroxyacyl-CoA dehydrogenase / enoyl-CoA hydratase / 3-hydroxybutyryl-CoA epimerase: QNI11_02830, QNI11_05945, QNI11_16885.
* Acetoacetate <=> Acetoacetyl-CoA. Succinyl-CoA + Acetoacetate <=> Succinate + Acetoacetyl-CoA (R00410, EC 2.8.3.5). Catalysed by 3-oxoacid CoA-transferase subunit A: QNI11_15605; 3-oxoacid CoA-transferase subunit B: QNI11_15600.
* L-Valine <=> 3-Methyl-2-oxobutanoic acid. L-Valine + 2-Oxoglutarate <=> 3-Methyl-2-oxobutanoic acid + L-Glutamate (R01214, EC 2.6.1.42). Catalysed by branched-chain amino acid aminotransferase: QNI11_03835, QNI11_04320.
* 2-Methyl-3-oxopropanoate => Propanoyl-CoA. 2-Methyl-3-oxopropanoate + CoA + NAD+ <=> Propanoyl-CoA + CO2 + NADH + H+ (R00922, EC 1.2.1.27). Catalysed by malonate-semialdehyde dehydrogenase (acetylating) / methylmalonate-semialdehyde dehydrogenase: QNI11_12920.
* L-Isoleucine <=> (S)-3-Methyl-2-oxopentanoic acid. L-Isoleucine + 2-Oxoglutarate <=> (S)-3-Methyl-2-oxopentanoic acid + L-Glutamate (R02199, EC 2.6.1.42). Catalysed by branched-chain amino acid aminotransferase: QNI11_03835, QNI11_04320.
* L-3-Aminoisobutanoate <=> (S)-Methylmalonate semialdehyde. L-3-Aminoisobutanoate + 2-Oxoglutarate <=> (S)-Methylmalonate semialdehyde + L-Glutamate (R04188, EC 2.6.1.22). Catalysed by 4-aminobutyrate aminotransferase / (S)-3-amino-2-methylpropionate transaminase / 5-aminovalerate transaminase: gabT (QNI11_00040).

Modules complete in this genome:
* Propanoyl-CoA metabolism, propanoyl-CoA => succinyl-CoA (M00741)
